MapMan bin: Coenzyme metabolism > iron-sulfur cluster assembly machinery > mitochondrial ISC system
Species: Helianthus annuus
Database: MapMan bin assignment (PLAZA 5.0)
Identifier: 7.11.2
Parent bin: Coenzyme metabolism > iron-sulfur cluster assembly machinery
Child terms with annotated genes: Coenzyme metabolism > iron-sulfur cluster assembly machinery > mitochondrial ISC system > assembly phase (12); Coenzyme metabolism > iron-sulfur cluster assembly machinery > mitochondrial ISC system > transfer phase (10); Coenzyme metabolism > iron-sulfur cluster assembly machinery > mitochondrial ISC system > export machinery (4)

Coenzyme metabolism > iron-sulfur cluster assembly machinery > mitochondrial ISC system > assembly phase (12):
HanXRQChr04g0101451, HanXRQChr09g0272161, HanXRQChr14g0461401, HanXRQChr04g0094441, HanXRQChr17g0543121, HanXRQChr05g0157171, HanXRQChr03g0061391, HanXRQChr14g0447651, HanXRQChr16g0504321, HanXRQChr15g0497201, HanXRQChr04g0112441, HanXRQChr17g0545301

Coenzyme metabolism > iron-sulfur cluster assembly machinery > mitochondrial ISC system > transfer phase (10):
- HanXRQChr12g0368091
- HanXRQChr02g0053101
- HanXRQChr07g0194231
- HanXRQChr11g0342241
- HanXRQChr17g0549071
- HanXRQChr08g0217241
- HanXRQChr05g0136861
- HanXRQChr10g0291221
- HanXRQChr05g0136881
- HanXRQChr11g0336671

Coenzyme metabolism > iron-sulfur cluster assembly machinery > mitochondrial ISC system > export machinery (4):
- HanXRQChr08g0231151
- HanXRQChr11g0338251
- HanXRQChr11g0342501
- HanXRQChr03g0069991
